Coenzyme metabolism > biotin biosynthesis > biotin synthase
Tarenaya hassleriana, MapMan bin assignment (PLAZA 5.0)

Identifier: 7.6.3
Parent bin: Coenzyme metabolism > biotin biosynthesis

Genes assigned to this bin (1):
- THA.LOC104803617
